Pathway: Sulfur metabolism - Clostridiales bacterium FE2010
KEGG pathway cbaf00920
Organism: Clostridiales bacterium FE2010 (Prokaryotes > Bacteria > Clostridia > unclassified Eubacteriales)
Derived from the reference map by orthology, which does not show that the pathway is active here.
Only part of this genome's gene assignments is listed here.
Class: Metabolism > Energy metabolism

Cysteine biosynthesis, serine => cysteine (module M00021, complete in this genome)
Step 1: L-Serine => O-Acetyl-L-serine. L-Serine + Acetyl-CoA <=> O-Acetyl-L-serine + CoA (R00586, EC 2.3.1.30). Catalysed by serine O-acetyltransferase: JS518_03700, JS518_14580.
Step 2: O-Acetyl-L-serine + Hydrogen sulfide => L-Cysteine. O-Acetyl-L-serine + Hydrogen sulfide <=> L-Cysteine + Acetate (R00897, EC 2.5.1.47). Catalysed by cysteine synthase: cysK (JS518_08175), cysK (JS518_08750), JS518_08770, cysK (JS518_10730).

Further reactions
3'-Phosphoadenylyl sulfate => Adenylyl sulfate. 3'-Phosphoadenylyl sulfate + H2O <=> Adenylyl sulfate + Orthophosphate (R00508, EC 3.1.3.7). Catalysed by bifunctional oligoribonuclease and PAP phosphatase NrnA: JS518_05720.
L-Homoserine => O-Succinyl-L-homoserine. Succinyl-CoA + L-Homoserine <=> CoA + O-Succinyl-L-homoserine (R01777, EC 2.3.1.46). Catalysed by homoserine O-succinyltransferase/O-acetyltransferase: metA (JS518_04005).

Modules complete in this genome
Cysteine biosynthesis, serine => cysteine (M00021)
